Organism: Janthinobacterium svalbardense. Proteins placed by automatic annotation (unreviewed entries).

Sub-pathway: glycine from L-threonine
Step 2 of 2: glycine C-acetyltransferase (EC 2.3.1.29). Genes: kbl (CNX70_14705, A0A290WWJ4)
  glycine + acetyl-CoA = (2S)-2-amino-3-oxobutanoate + CoA [RHEA:20736]

Pathway: L-threonine degradation via oxydo-reductase pathway (amino-acid degradation) in Janthinobacterium svalbardense.
